Transport, Inner Membrane in Thiorhodococcus drewsii AZ1
Subsystem of EMBL GEMs Thiorhodococcus drewsii AZ1, a genome-scale metabolic model of Thiorhodococcus drewsii AZ1. It holds 112 reactions and 38 genes.
The model file names no subsystems; reactions are grouped by the subsystem or pathway that their identifiers have in BiGG, VMH, KEGG or MetaCyc, so a group may be only a fragment of its pathway.

reaction | equation | compartment | EC | gene rule | PMID
2-Acyl-sn-glycero-3-phosphoethanolamine (n-C12:0) transporter via facilitated diffusion (periplasm) | 2-Acyl-sn-glycero-3-phosphoethanolamine (n-C12:0) [periplasm] -> 2-Acyl-sn-glycero-3-phosphoethanolamine (n-C12:0) [cytosol] | several | - | - | -
2-Acyl-sn-glycero-3-phosphoethanolamine (n-C14:0) transporter via facilitated diffusion (periplasm) | 2-Acyl-sn-glycero-3-phosphoethanolamine (n-C14:0) [periplasm] -> 2-Acyl-sn-glycero-3-phosphoethanolamine (n-C14:0) [cytosol] | several | - | - | -
2-Acyl-sn-glycero-3-phosphoethanolamine (n-C14:1) transporter via facilitated diffusion (periplasm) | 2-Acyl-sn-glycero-3-phosphoethanolamine (n-C14:1) [periplasm] -> 2-Acyl-sn-glycero-3-phosphoethanolamine (n-C14:1) [cytosol] | several | - | - | -
2-Acyl-sn-glycero-3-phosphoethanolamine (n-C16:0) transporter via facilitated diffusion (periplasm) | 2-Acyl-sn-glycero-3-phosphoethanolamine (n-C16:0) [periplasm] -> 2-Acyl-sn-glycero-3-phosphoethanolamine (n-C16:0) [cytosol] | several | - | - | -
2-Acyl-sn-glycero-3-phosphoethanolamine (n-C16:1) transporter via facilitated diffusion (periplasm) | 2-Acyl-sn-glycero-3-phosphoethanolamine (n-C16:1) [periplasm] -> 2-Acyl-sn-glycero-3-phosphoethanolamine (n-C16:1) [cytosol] | several | - | - | -
2-Acyl-sn-glycero-3-phosphoethanolamine (n-C18:0) transporter via facilitated diffusion (periplasm) | 2-Acyl-sn-glycero-3-phosphoethanolamine (n-C18:0) [periplasm] -> 2-Acyl-sn-glycero-3-phosphoethanolamine (n-C18:0) [cytosol] | several | - | - | -
2-Acyl-sn-glycero-3-phosphoethanolamine (n-C18:1) transporter via facilitated diffusion (periplasm) | 2-Acyl-sn-glycero-3-phosphoethanolamine (n-C18:1) [periplasm] -> 2-Acyl-sn-glycero-3-phosphoethanolamine (n-C18:1) [cytosol] | several | - | - | -
2-Acyl-sn-glycero-3-phosphoglycerol (n-C12:0) transporter via facilitated diffusion (periplasm) | 2-Acyl-sn-glycero-3-phosphoglycerol (n-C12:0) [periplasm] -> 2-Acyl-sn-glycero-3-phosphoglycerol (n-C12:0) [cytosol] | several | - | - | -
2-Acyl-sn-glycero-3-phosphoglycerol (n-C14:0) transporter via facilitated diffusion (periplasm) | 2-Acyl-sn-glycero-3-phosphoglycerol (n-C14:0) [periplasm] -> 2-Acyl-sn-glycero-3-phosphoglycerol (n-C14:0) [cytosol] | several | - | - | -
2-Acyl-sn-glycero-3-phosphoglycerol (n-C14:1) transporter via facilitated diffusion (periplasm) | 2-Acyl-sn-glycero-3-phosphoglycerol (n-C14:1) [periplasm] -> 2-Acyl-sn-glycero-3-phosphoglycerol (n-C14:1) [cytosol] | several | - | - | -
2-Acyl-sn-glycero-3-phosphoglycerol (n-C16:0) transporter via facilitated diffusion (periplasm) | 2-Acyl-sn-glycero-3-phosphoglycerol (n-C16:0) [periplasm] -> 2-Acyl-sn-glycero-3-phosphoglycerol (n-C16:0) [cytosol] | several | - | - | -
2-Acyl-sn-glycero-3-phosphoglycerol (n-C16:1) transporter via facilitated diffusion (periplasm) | 2-Acyl-sn-glycero-3-phosphoglycerol (n-C16:1) [periplasm] -> 2-Acyl-sn-glycero-3-phosphoglycerol (n-C16:1) [cytosol] | several | - | - | -
2-Acyl-sn-glycero-3-phosphoglycerol (n-C18:0) transporter via facilitated diffusion (periplasm) | 2-Acyl-sn-glycero-3-phosphoglycerol (n-C18:0) [periplasm] -> 2-Acyl-sn-glycero-3-phosphoglycerol (n-C18:0) [cytosol] | several | - | - | -
2-Acyl-sn-glycero-3-phosphoglycerol (n-C18:1) transporter via facilitated diffusion (periplasm) | 2-Acyl-sn-glycero-3-phosphoglycerol (n-C18:1) [periplasm] -> 2-Acyl-sn-glycero-3-phosphoglycerol (n-C18:1) [cytosol] | several | - | - | -
D Glycerate 2 phosphate phosphate antiporter periplasm | Phosphate [cytosol] + D-Glycerate 2-phosphate [periplasm] -> D-Glycerate 2-phosphate [cytosol] + Phosphate [periplasm] | several | - | - | -
H+/Isovalerate symport (periplasm) | H+ [periplasm] + 3-Methylbutanoic acid [periplasm] -> H+ [cytosol] + 3-Methylbutanoic acid [cytosol] | several | - | WP_007042102.1 | -
Na+/Isovalerate symport (periplasm) | Sodium [periplasm] + 3-Methylbutanoic acid [periplasm] -> Sodium [cytosol] + 3-Methylbutanoic acid [cytosol] | several | - | WP_007042102.1 | -
3 Phospho D glycerate phosphate antiporter periplasm | Phosphate [cytosol] + 3-Phospho-D-glycerate [periplasm] -> 3-Phospho-D-glycerate [cytosol] + Phosphate [periplasm] | several | - | - | -
4 hydroxyphenylacetate transport in via proton symport periplasm | H+ [periplasm] + 4-Hydroxyphenylacetate [periplasm] -> H+ [cytosol] + 4-Hydroxyphenylacetate [cytosol] | several | - | - | -
4-hydroxy-L-threonine transport | H+ [periplasm] + 4-Hydroxy-L-threonine [periplasm] <-> 4-Hydroxy-L-threonine [cytosol] + H+ [cytosol] | several | - | - | -
Cisaconitate transport periplasm | Cis-Aconitate [periplasm] -> Cis-Aconitate [cytosol] | several | - | - | -
Acetate reversible transport via proton symport (periplasm) | Acetate [periplasm] + H+ [periplasm] <-> Acetate [cytosol] + H+ [cytosol] | several | - | WP_007042102.1 | -
Na+/Acetate symport (periplasm) | Acetate [periplasm] + Sodium [periplasm] <-> Acetate [cytosol] + Sodium [cytosol] | several | - | WP_007041127.1 or WP_007042102.1 | -
D-alanyl-D-alanine (DalaDala) transport via ABC system (periplasm) | ATP [cytosol] + H2O [cytosol] + D-Alanyl-D-alanine [periplasm] -> ADP [cytosol] + D-Alanyl-D-alanine [cytosol] + H+ [cytosol] + Phosphate [cytosol] | several | - | - | -
L-arabinose transport via proton symport (periplasm) | L-Arabinose [periplasm] + H+ [periplasm] <-> L-Arabinose [cytosol] + H+ [cytosol] | several | - | WP_007039508.1 | -
Arsenite transporter via sodium antiport (periplasm) | Arsenite [cytosol] + Sodium [periplasm] -> Sodium [cytosol] + Arsenite [periplasm] | several | - | WP_007042002.1 | -
Arsenite efflux via ATP hydrolysis (periplasm) | Arsenite [cytosol] + ATP [cytosol] + H2O [cytosol] -> ADP [cytosol] + H+ [cytosol] + Phosphate [cytosol] + Arsenite [periplasm] | several | 3.6.3.16 | WP_007041476.1 | -
L-aspartate transport in via proton symport (periplasm) | L-Aspartate [periplasm] + H+ [periplasm] -> L-Aspartate [cytosol] + H+ [cytosol] | several | - | WP_007039255.1 | -
Butyrate transport via proton symport, reversible (periplasm) | Butyrate (n-C4:0) [periplasm] + H+ [periplasm] <-> Butyrate (n-C4:0) [cytosol] + H+ [cytosol] | several | - | WP_007042102.1 | -
Butyrate transport via sodium symport (periplasm) | Butyrate (n-C4:0) [periplasm] + Sodium [periplasm] -> Butyrate (n-C4:0) [cytosol] + Sodium [cytosol] | several | - | WP_007042102.1 | -
Benzoate transport in via proton symport (periplasm) | H+ [periplasm] + Benzoate [periplasm] -> H+ [cytosol] + Benzoate [cytosol] | several | - | WP_007039346.1 | -
Calcium transport via ABC system (periplasm) | ATP [cytosol] + H2O [cytosol] + Calcium [periplasm] -> ADP [cytosol] + Calcium [cytosol] + H+ [cytosol] + Phosphate [cytosol] | several | 3.6.3.8 | WP_007040119.1 | -
L-Cysteinylglycine (Cys-Gly) transport via ABC system (periplasm) | ATP [cytosol] + H2O [cytosol] + Cys-Gly [periplasm] -> ADP [cytosol] + Cys-Gly [cytosol] + H+ [cytosol] + Phosphate [cytosol] | several | - | - | -
Choline transport via proton symport (periplasm) | Choline [periplasm] + H+ [periplasm] -> Choline [cytosol] + H+ [cytosol] | several | - | WP_007040245.1 or WP_007041172.1 | -
CO2 transporter via diffusion (periplasm) | CO2 [periplasm] <-> CO2 [cytosol] | several | - | none (spontaneous) | -
D-alanine transport in via proton symport (periplasm) | D-Alanine [periplasm] + H+ [periplasm] -> D-Alanine [cytosol] + H+ [cytosol] | several | - | - | -
D-arabinose transport via proton symport (periplasm) | H+ [periplasm] + D Arabinose [periplasm] -> H+ [cytosol] + D Arabinose [cytosol] | several | - | WP_007039508.1 or WP_007042012.1 | -
Deoxy D ribose transport via proton symport periplasm | H+ [periplasm] + Deoxyribose [periplasm] <-> H+ [cytosol] + Deoxyribose [cytosol] | several | - | - | -
Ethanol reversible transport via diffusion (periplasm) | Ethanol [periplasm] <-> Ethanol [cytosol] | several | - | none (spontaneous) | -
Fatty-acid--CoA ligase (isobutanoate transport via vectoral Co-A coupling) | ATP [cytosol] + CoA [cytosol] + H+ [periplasm] + Isobutyrate [periplasm] -> AMP [cytosol] + H+ [cytosol] + Diphosphate [cytosol] + Isobutyryl-CoA [cytosol] | several | - | WP_007042424.1 | -
Fatty-acid--CoA ligase (butanoate transport via vectoral Co-A coupling) | ATP [cytosol] + CoA [cytosol] + Butyrate (n-C4:0) [periplasm] + H+ [periplasm] -> AMP [cytosol] + Butanoyl-CoA [cytosol] + H+ [cytosol] + Diphosphate [cytosol] | several | - | WP_007042424.1 | -
Fatty-acid--CoA ligase (isovalerate transport via vectoral Co-A coupling) | ATP [cytosol] + CoA [cytosol] + H+ [periplasm] + 3-Methylbutanoic acid [periplasm] -> AMP [cytosol] + H+ [cytosol] + Diphosphate [cytosol] + Isovaleryl-CoA [cytosol] | several | - | WP_007042424.1 | -
Iron (II) transport via ABC system (GTP) (periplasm) | GTP [cytosol] + H2O [cytosol] + Fe2+ [periplasm] -> Fe2+ [cytosol] + GDP [cytosol] + H+ [cytosol] + Phosphate [cytosol] | several | - | WP_007042798.1 | -
Iron (III) transport via ABC system (GTP) (periplasm) | GTP [cytosol] + H2O [cytosol] + Fe3+ [periplasm] -> Fe3+ [cytosol] + GDP [cytosol] + H+ [cytosol] + Phosphate [cytosol] | several | - | WP_007042798.1 | -
Enterochelin transport2 via ABC system periplasm | ATP [cytosol] + Enterochelin [cytosol] + H2O [cytosol] -> ADP [cytosol] + H+ [cytosol] + Phosphate [cytosol] + Enterochelin [periplasm] | several | - | WP_007043031.1 | -
Formamide transport | Formamide [cytosol] <-> Formamide [periplasm] | several | - | - | -
Sn-glycerol-3-phosphoethanolamine transport via ABC system (periplasm) | ATP [cytosol] + H2O [cytosol] + Sn-Glycero-3-phosphoethanolamine [periplasm] -> ADP [cytosol] + Sn-Glycero-3-phosphoethanolamine [cytosol] + H+ [cytosol] + Phosphate [cytosol] | several | - | - | -
D-glucuronate transport via proton symport, reversible (periplasm) | D-Glucuronate [periplasm] + H+ [periplasm] <-> D-Glucuronate [cytosol] + H+ [cytosol] | several | - | - | -
L-glutamate transport via proton symport, reversible (periplasm) | L-Glutamate [periplasm] + H+ [periplasm] <-> L-Glutamate [cytosol] + H+ [cytosol] | several | - | WP_007039255.1 | -
Sn-Glycerol 3-phosphate transport via ABC system (periplasm) | ATP [cytosol] + H2O [cytosol] + Glycerol 3-phosphate [periplasm] -> ADP [cytosol] + Glycerol 3-phosphate [cytosol] + H+ [cytosol] + Phosphate [cytosol] | several | 3.6.3.20 | - | -
Glycolate transport via proton symport, reversible (periplasm) | Glycolate [periplasm] + H+ [periplasm] <-> Glycolate [cytosol] + H+ [cytosol] | several | - | - | -
Glycolate transport via sodium symport (periplasm) | Glycolate [periplasm] + Sodium [periplasm] -> Glycolate [cytosol] + Sodium [cytosol] | several | - | WP_007041127.1 | -
Glycerol transport via channel (periplasm) | Glycerol [cytosol] <-> Glycerol [periplasm] | several | - | none (spontaneous) | -
Glutathione export via ABC system (cytoplasm to periplasm) | ATP [cytosol] + Reduced glutathione [cytosol] + H2O [cytosol] -> ADP [cytosol] + H+ [cytosol] + Phosphate [cytosol] + Reduced glutathione [periplasm] | several | - | - | -
H2O transport via diffusion (periplasm) | H2O [periplasm] <-> H2O [cytosol] | several | - | none (spontaneous) | -
Hydrogen transport diffusion (periplasm) | H2 [periplasm] <-> H2 [cytosol] | several | - | none (spontaneous) | -
ICITt kt | H+ [periplasm] + Isocitrate [periplasm] <-> H+ [cytosol] + Isocitrate [cytosol] | several | - | - | -
KDO(2)-lipid IV A transport via ABC system (periplasm) | ATP [cytosol] + H2O [cytosol] + KDO(2)-lipid IV(A) [cytosol] -> ADP [cytosol] + H+ [cytosol] + Phosphate [cytosol] + KDO(2)-lipid IV(A) [periplasm] | several | - | WP_007039567.1 or WP_007039691.1 | -
Methanol reversible transport via diffusion (periplasm) | Methanol [periplasm] <-> Methanol [cytosol] | several | - | none (spontaneous) | -
Methanesulfonate transport via ABC system (periplasm) | ATP [cytosol] + H2O [cytosol] + Methanesulfonate [periplasm] -> ADP [cytosol] + H+ [cytosol] + Methanesulfonate [cytosol] + Phosphate [cytosol] | several | - | WP_007039306.1 and WP_007040036.1 and WP_083827421.1 | -
Ammonium transport out via K+ antiport (periplasm) | Potassium [cytosol] + Ammonium [periplasm] -> Ammonium [cytosol] + Potassium [periplasm] | several | - | WP_007041854.1 | -
Nitrate transport in via proton symport (periplasm) | H+ [periplasm] + Nitrate [periplasm] -> H+ [cytosol] + Nitrate [cytosol] | several | - | WP_007039928.1 | -
Oxaloacetate transport via proton symport 2 H  periplasm | 2 H+ [periplasm] + Oxaloacetate [periplasm] -> 2 H+ [cytosol] + Oxaloacetate [cytosol] | several | - | - | -
Oxalate:Formate antiporter (periplasm) | Formate [cytosol] + Oxalate [periplasm] <-> Oxalate [cytosol] + Formate [periplasm] | several | - | - | -
Phosphatidate transport via ABC system (n-C12:0, periplasm) | ATP [cytosol] + H2O [cytosol] + 1,2-didodecanoyl-sn-glycerol 3-phosphate [cytosol] -> ADP [cytosol] + H+ [cytosol] + Phosphate [cytosol] + 1,2-didodecanoyl-sn-glycerol 3-phosphate [periplasm] | several | - | WP_007039567.1 or WP_007039691.1 | -
Phosphatidate transport via ABC system (n-C14:0, periplasm) | ATP [cytosol] + H2O [cytosol] + 1,2-ditetradecanoyl-sn-glycerol 3-phosphate [cytosol] -> ADP [cytosol] + H+ [cytosol] + Phosphate [cytosol] + 1,2-ditetradecanoyl-sn-glycerol 3-phosphate [periplasm] | several | - | WP_007039567.1 or WP_007039691.1 | -
Phosphatidate transport via ABC system (n-C14:1, periplasm) | ATP [cytosol] + H2O [cytosol] + 1,2-ditetradec-7-enoyl-sn-glycerol 3-phosphate [cytosol] -> ADP [cytosol] + H+ [cytosol] + Phosphate [cytosol] + 1,2-ditetradec-7-enoyl-sn-glycerol 3-phosphate [periplasm] | several | - | WP_007039567.1 or WP_007039691.1 | -
Phosphatidate transport via ABC system (n-C16:0, periplasm) | ATP [cytosol] + H2O [cytosol] + 1,2-dihexadecanoyl-sn-glycerol 3-phosphate [cytosol] -> ADP [cytosol] + H+ [cytosol] + Phosphate [cytosol] + 1,2-dihexadecanoyl-sn-glycerol 3-phosphate [periplasm] | several | - | WP_007039567.1 or WP_007039691.1 | -
Phosphatidate transport via ABC system (n-C16:1, periplasm) | ATP [cytosol] + H2O [cytosol] + 1,2-dihexadec-9-enoyl-sn-glycerol 3-phosphate [cytosol] -> ADP [cytosol] + H+ [cytosol] + Phosphate [cytosol] + 1,2-dihexadec-9-enoyl-sn-glycerol 3-phosphate [periplasm] | several | - | WP_007039567.1 or WP_007039691.1 | -
Phosphatidate transport via ABC system (n-C18:0, periplasm) | ATP [cytosol] + H2O [cytosol] + 1,2-dioctadecanoyl-sn-glycerol 3-phosphate [cytosol] -> ADP [cytosol] + H+ [cytosol] + Phosphate [cytosol] + 1,2-dioctadecanoyl-sn-glycerol 3-phosphate [periplasm] | several | - | WP_007039567.1 or WP_007039691.1 | -
Phosphatidate transport via ABC system (n-C18:1, periplasm) | ATP [cytosol] + H2O [cytosol] + 1,2-dioctadec-11-enoyl-sn-glycerol 3-phosphate [cytosol] -> ADP [cytosol] + H+ [cytosol] + Phosphate [cytosol] + 1,2-dioctadec-11-enoyl-sn-glycerol 3-phosphate [periplasm] | several | - | WP_007039567.1 or WP_007039691.1 | -
Phenylacetic acid transport via sodium symport MSF | Sodium [periplasm] + Phenylacetic acid [periplasm] <-> Sodium [cytosol] + Phenylacetic acid [cytosol] | several | - | WP_007041127.1 | -
Phosphatidylethanolamine transport via ABC system (n-C12:0, periplasm) | ATP [cytosol] + H2O [cytosol] + Phosphatidylethanolamine (didodecanoyl, n-C12:0) [cytosol] -> ADP [cytosol] + H+ [cytosol] + Phosphate [cytosol] + Phosphatidylethanolamine (didodecanoyl, n-C12:0) [periplasm] | several | - | WP_007039567.1 or WP_007039691.1 | -
Phosphatidylethanolamine transport via ABC system (n-C14:0, periplasm) | ATP [cytosol] + H2O [cytosol] + Phosphatidylethanolamine (ditetradecanoyl, n-C14:0) [cytosol] -> ADP [cytosol] + H+ [cytosol] + Phosphate [cytosol] + Phosphatidylethanolamine (ditetradecanoyl, n-C14:0) [periplasm] | several | - | WP_007039567.1 or WP_007039691.1 | -
Phosphatidylethanolamine transport via ABC system (n-C14:1, periplasm) | ATP [cytosol] + H2O [cytosol] + Phosphatidylethanolamine (ditetradec-7-enoyl, n-C14:1) [cytosol] -> ADP [cytosol] + H+ [cytosol] + Phosphate [cytosol] + Phosphatidylethanolamine (ditetradec-7-enoyl, n-C14:1) [periplasm] | several | - | WP_007039567.1 or WP_007039691.1 | -
Phosphatidylethanolamine transport via ABC system (n-C16:0, periplasm) | ATP [cytosol] + H2O [cytosol] + Phosphatidylethanolamine (dihexadecanoyl, n-C16:0) [cytosol] -> ADP [cytosol] + H+ [cytosol] + Phosphate [cytosol] + Phosphatidylethanolamine (dihexadecanoyl, n-C16:0) [periplasm] | several | - | WP_007039567.1 or WP_007039691.1 | -
Phosphatidylethanolamine transport via ABC system (n-C16:1, periplasm) | ATP [cytosol] + H2O [cytosol] + Phosphatidylethanolamine (dihexadec-9enoyl, n-C16:1) [cytosol] -> ADP [cytosol] + H+ [cytosol] + Phosphate [cytosol] + Phosphatidylethanolamine (dihexadec-9enoyl, n-C16:1) [periplasm] | several | - | WP_007039567.1 or WP_007039691.1 | -
Phosphatidylethanolamine transport via ABC system (n-C18:0, periplasm) | ATP [cytosol] + H2O [cytosol] + Phosphatidylethanolamine (dioctadecanoyl, n-C18:0) [cytosol] -> ADP [cytosol] + H+ [cytosol] + Phosphate [cytosol] + Phosphatidylethanolamine (dioctadecanoyl, n-C18:0) [periplasm] | several | - | WP_007039567.1 or WP_007039691.1 | -
Phosphatidylethanolamine transport via ABC system (n-C18:1, periplasm) | ATP [cytosol] + H2O [cytosol] + Phosphatidylethanolamine (dioctadec-11-enoyl, n-C18:1) [cytosol] -> ADP [cytosol] + H+ [cytosol] + Phosphate [cytosol] + Phosphatidylethanolamine (dioctadec-11-enoyl, n-C18:1) [periplasm] | several | - | WP_007039567.1 or WP_007039691.1 | -
Phosphatidylglycerol transport via ABC system (n-C12:0, periplasm) | ATP [cytosol] + H2O [cytosol] + Phosphatidylglycerol (didodecanoyl, n-C12:0) [cytosol] -> ADP [cytosol] + H+ [cytosol] + Phosphate [cytosol] + Phosphatidylglycerol (didodecanoyl, n-C12:0) [periplasm] | several | - | WP_007039567.1 or WP_007039691.1 | -
Phosphatidylglycerol transport via ABC system (n-C14:0, periplasm) | ATP [cytosol] + H2O [cytosol] + Phosphatidylglycerol (ditetradecanoyl, n-C14:0) [cytosol] -> ADP [cytosol] + H+ [cytosol] + Phosphate [cytosol] + Phosphatidylglycerol (ditetradecanoyl, n-C14:0) [periplasm] | several | - | WP_007039567.1 or WP_007039691.1 | -
Phosphatidylglycerol transport via ABC system (n-C14:1, periplasm) | ATP [cytosol] + H2O [cytosol] + Phosphatidylglycerol (ditetradec-7-enoyl, n-C14:1) [cytosol] -> ADP [cytosol] + H+ [cytosol] + Phosphate [cytosol] + Phosphatidylglycerol (ditetradec-7-enoyl, n-C14:1) [periplasm] | several | - | WP_007039567.1 or WP_007039691.1 | -
Phosphatidylglycerol transport via ABC system (n-C16:0, periplasm) | ATP [cytosol] + H2O [cytosol] + Phosphatidylglycerol (dihexadecanoyl, n-C16:0) [cytosol] -> ADP [cytosol] + H+ [cytosol] + Phosphate [cytosol] + Phosphatidylglycerol (dihexadecanoyl, n-C16:0) [periplasm] | several | - | WP_007039567.1 or WP_007039691.1 | -
Phosphatidylglycerol transport via ABC system (n-C16:1, periplasm) | ATP [cytosol] + H2O [cytosol] + Phosphatidylglycerol (dihexadec-9-enoyl, n-C16:1) [cytosol] -> ADP [cytosol] + H+ [cytosol] + Phosphate [cytosol] + Phosphatidylglycerol (dihexadec-9-enoyl, n-C16:1) [periplasm] | several | - | WP_007039567.1 or WP_007039691.1 | -
Phosphatidylglycerol transport via ABC system (n-C18:0, periplasm) | ATP [cytosol] + H2O [cytosol] + Phosphatidylglycerol (dioctadecanoyl, n-C18:0) [cytosol] -> ADP [cytosol] + H+ [cytosol] + Phosphate [cytosol] + Phosphatidylglycerol (dioctadecanoyl, n-C18:0) [periplasm] | several | - | WP_007039567.1 or WP_007039691.1 | -
Phosphatidylglycerol transport via ABC system (n-C18:1, periplasm) | ATP [cytosol] + H2O [cytosol] + Phosphatidylglycerol (dioctadec-11-enoyl, n-C18:1) [cytosol] -> ADP [cytosol] + H+ [cytosol] + Phosphate [cytosol] + Phosphatidylglycerol (dioctadec-11-enoyl, n-C18:1) [periplasm] | several | - | WP_007039567.1 or WP_007039691.1 | -
Phosphatidylglycerophosphate transport via ABC system (n-C12:0, periplasm) | ATP [cytosol] + H2O [cytosol] + Phosphatidylglycerophosphate (didodecanoyl, n-C12:0) [cytosol] -> ADP [cytosol] + H+ [cytosol] + Phosphate [cytosol] + Phosphatidylglycerophosphate (didodecanoyl, n-C12:0) [periplasm] | several | - | WP_007039567.1 or WP_007039691.1 | -
Phosphatidylglycerophosphate transport via ABC system (n-C14:0, periplasm) | ATP [cytosol] + H2O [cytosol] + Phosphatidylglycerophosphate (ditetradecanoyl, n-C14:0) [cytosol] -> ADP [cytosol] + H+ [cytosol] + Phosphate [cytosol] + Phosphatidylglycerophosphate (ditetradecanoyl, n-C14:0) [periplasm] | several | - | WP_007039567.1 or WP_007039691.1 | -
Phosphatidylglycerophosphate transport via ABC system (n-C14:1, periplasm) | ATP [cytosol] + H2O [cytosol] + Phosphatidylglycerophosphate (ditetradec-7-enoyl, n-C14:1) [cytosol] -> ADP [cytosol] + H+ [cytosol] + Phosphate [cytosol] + Phosphatidylglycerophosphate (ditetradec-7-enoyl, n-C14:1) [periplasm] | several | - | WP_007039567.1 or WP_007039691.1 | -
Phosphatidylglycerophosphate transport via ABC system (n-C16:0, periplasm) | ATP [cytosol] + H2O [cytosol] + Phosphatidylglycerophosphate (dihexadecanoyl, n-C16:0) [cytosol] -> ADP [cytosol] + H+ [cytosol] + Phosphate [cytosol] + Phosphatidylglycerophosphate (dihexadecanoyl, n-C16:0) [periplasm] | several | - | WP_007039567.1 or WP_007039691.1 | -
Phosphatidylglycerophosphate transport via ABC system (n-C16:1, periplasm) | ATP [cytosol] + H2O [cytosol] + Phosphatidylglycerophosphate (dihexadec-9-enoyl, n-C16:1) [cytosol] -> ADP [cytosol] + H+ [cytosol] + Phosphate [cytosol] + Phosphatidylglycerophosphate (dihexadec-9-enoyl, n-C16:1) [periplasm] | several | - | WP_007039567.1 or WP_007039691.1 | -
Phosphatidylglycerophosphate transport via ABC system (n-C18:0, periplasm) | ATP [cytosol] + H2O [cytosol] + Phosphatidylglycerophosphate (dioctadecanoyl, n-C18:0) [cytosol] -> ADP [cytosol] + H+ [cytosol] + Phosphate [cytosol] + Phosphatidylglycerophosphate (dioctadecanoyl, n-C18:0) [periplasm] | several | - | WP_007039567.1 or WP_007039691.1 | -
Phosphatidylglycerophosphate transport via ABC system (n-C18:1, periplasm) | ATP [cytosol] + H2O [cytosol] + Phosphatidylglycerophosphate (dioctadec-11-enoyl, n-C18:1) [cytosol] -> ADP [cytosol] + H+ [cytosol] + Phosphate [cytosol] + Phosphatidylglycerophosphate (dioctadec-11-enoyl, n-C18:1) [periplasm] | several | - | WP_007039567.1 or WP_007039691.1 | -
Protoheme transport via ABC system (periplasm) | ATP [cytosol] + H2O [cytosol] + Protoheme [cytosol] -> ADP [cytosol] + H+ [cytosol] + Phosphate [cytosol] + Protoheme [periplasm] | several | 3.6.3.41 | (WP_007039621.1 and WP_007039622.1 and WP_007039623.1) or (WP_007041235.1 and WP_007041236.1 and WP_007041237.1) | -
Phosphate transport in via three Na+ symporter (periplasm) | 3 Sodium [periplasm] + Phosphate [periplasm] -> 3 Sodium [cytosol] + Phosphate [cytosol] | several | - | WP_007039566.1 | -
Inorganic diphosphatase (one proton translocation) (periplasm) | H2O [cytosol] + Diphosphate [cytosol] -> 2 Phosphate [cytosol] + H+ [periplasm] | several | 3.6.1.1 | WP_007041053.1 | -
H+/Propionate symporter (periplasm) | H+ [periplasm] + Propionate (n-C3:0) [periplasm] -> H+ [cytosol] + Propionate (n-C3:0) [cytosol] | several | - | WP_007042102.1 | -
Na+/Propionate symporter (periplasm) | Sodium [periplasm] + Propionate (n-C3:0) [periplasm] -> Sodium [cytosol] + Propionate (n-C3:0) [cytosol] | several | - | WP_007040699.1 or WP_007042102.1 | -
Propanol transport in via proton symport (periplasm) | H+ [periplasm] + 1-Propanol [periplasm] -> H+ [cytosol] + 1-Propanol [cytosol] | several | - | - | -
L-Prolinylglycine (Pro-Gly) transport via ABC system (periplasm) | ATP [cytosol] + H2O [cytosol] + L-Prolinylglycine [periplasm] -> ADP [cytosol] + H+ [cytosol] + Phosphate [cytosol] + L-Prolinylglycine [cytosol] | several | - | - | -
L-proline reversible transport via proton symport (periplasm) | H+ [periplasm] + L-Proline [periplasm] <-> H+ [cytosol] + L-Proline [cytosol] | several | - | - | -
Na+/Proline-L symporter (periplasm) | Sodium [periplasm] + L-Proline [periplasm] -> Sodium [cytosol] + L-Proline [cytosol] | several | - | WP_007040699.1 | -
Putrescine transport via ABC system (periplasm) | ATP [cytosol] + H2O [cytosol] + Putrescine [periplasm] -> ADP [cytosol] + H+ [cytosol] + Phosphate [cytosol] + Putrescine [cytosol] | several | 3.6.3.31 | WP_007040036.1 or (WP_007040682.1 and WP_007040683.1 and WP_007040684.1 and WP_007040685.1) | -
Pyruvate reversible transport via proton symport (periplasm) | H+ [periplasm] + Pyruvate [periplasm] <-> H+ [cytosol] + Pyruvate [cytosol] | several | - | WP_007042102.1 | -
Pyruvate transport via sodium symport | Sodium [periplasm] + Pyruvate [periplasm] -> Sodium [cytosol] + Pyruvate [cytosol] | several | - | WP_007042102.1 | -
Salmochelin S4 transport via ABC system periplasm | ATP [cytosol] + H2O [cytosol] + Salmochelin-S4 [cytosol] -> ADP [cytosol] + H+ [cytosol] + Phosphate [cytosol] + Salmochelin-S4 [periplasm] | several | - | WP_007043031.1 | -
D Tartrate facilitated transport periplasm | D-tartrate [periplasm] <-> D-tartrate [cytosol] | several | - | - | -
Taurine transport via ABC system (periplasm) | ATP [cytosol] + H2O [cytosol] + Taurine [periplasm] -> ADP [cytosol] + H+ [cytosol] + Phosphate [cytosol] + Taurine [cytosol] | several | 3.6.3.36 | - | -
Arsenate reversible transport via symport (periplasm) | H+ [periplasm] + Arsenate [periplasm] <-> Arsenate [cytosol] + H+ [cytosol] | several | - | - | -
Arsenate transporter via sodium antiport (periplasm) | Arsenate [cytosol] + Sodium [periplasm] -> Sodium [cytosol] + Arsenate [periplasm] | several | - | WP_007042002.1 | -
Indole transport via proton symport, irreversible (periplasm) | H+ [cytosol] + Indole [cytosol] -> H+ [periplasm] + Indole [periplasm] | several | - | WP_007040918.1 or WP_007041138.1 or (WP_007040917.1 and WP_007040918.1) or (WP_007040544.1 and WP_007040917.1 and WP_007040918.1) | -
Indole transport via proton symport, reversible (periplasm) | H+ [periplasm] + Indole [periplasm] <-> H+ [cytosol] + Indole [cytosol] | several | - | - | -

Genes: WP_007042102.1, WP_007041127.1, WP_007039508.1, WP_007042002.1, WP_007041476.1, WP_007039255.1, WP_007039346.1, WP_007040119.1, WP_007040245.1, WP_007041172.1, WP_007042012.1, WP_007042424.1, WP_007042798.1, WP_007043031.1, WP_007040918.1, WP_007041138.1, WP_007040917.1, WP_007040544.1, WP_007039567.1, WP_007039691.1, WP_007039306.1, WP_007040036.1, WP_083827421.1, WP_007041854.1, WP_007039928.1, WP_007039621.1, WP_007039622.1, WP_007039623.1, WP_007041235.1, WP_007041236.1, WP_007041237.1, WP_007039566.1, WP_007041053.1, WP_007040699.1, WP_007040682.1, WP_007040683.1, WP_007040684.1, WP_007040685.1